KBase model GCF_000195915.1: Arginine and proline metabolism
Organism: Thermoplasma acidophilum DSM 1728
11 reactions and 8 genes.
The model file names no subsystems; reactions are grouped by the subsystem or pathway that their identifiers have in BiGG, VMH, KEGG or MetaCyc, so a group may be only a fragment of its pathway.

1. L-glutamate 5-semialdehyde dehydratase (spontaneous)
   L-Glutamate5-semialdehyde -> H2O + H+ + 1-Pyrroline-5-carboxylate  (cytosol)
   KEGG R03314

2. L-Proline:NADP+ 5-oxidoreductase, EC 1.5.1.2
   NADP + L-Proline <-> NADPH + 2 H+ + 1-Pyrroline-5-carboxylate  (cytosol)
   Genes: TA_RS00695
   KEGG R01251

3. L-Proline:NAD+ 5-oxidoreductase, EC 1.5.1.2
   NAD + L-Proline <-> NADH + 2 H+ + 1-Pyrroline-5-carboxylate  (cytosol)
   Genes: TA_RS00695
   KEGG R01248

4. L-Arginine iminohydrolase, EC 3.5.3.6
   H2O + L-Arginine -> NH3 + Citrulline  (cytosol)
   Genes: TA_RS05100
   KEGG R00552

5. 4-Guanidinobutanamide amidohydrolase, EC 3.5.1.4
   H2O + 4-Guanidinobutanamide -> NH3 + 4-Guanidinobutanoate  (cytosol)
   Genes: TA_RS06245
   KEGG R03180

6. N2-Acetyl-L-ornithine amidohydrolase, EC 3.5.1.14, 3.5.1.16
   H2O + N-Acetylornithine <-> Acetate + Ornithine  (cytosol)
   Genes: TA_RS04810
   KEGG R00669

7. L-ornithine ammonia-lyase (cyclizing; L-proline-forming), EC 4.3.1.12
   Ornithine <-> NH3 + L-Proline  (cytosol)
   Genes: TA_RS02500
   KEGG R00671

8. Carbamoyl-phosphate:L-ornithine carbamoyltransferase, EC 2.1.3.3
   Ornithine + Carbamoylphosphate -> Phosphate + H+ + Citrulline  (cytosol)
   Genes: TA_RS06870
   KEGG R01398

9. L-ornithine carboxy-lyase (putrescine-forming), EC 4.1.1.17
   Ornithine + H+ -> CO2 + Putrescine  (cytosol)
   KEGG R00670

10. Agmatine amidinohydrolase, EC 3.5.3.11
   H2O + Agmatine -> Urea + Putrescine  (cytosol)
   Genes: TA_RS05475
   KEGG R01157

11. L-Glutamate 5-semialdehyde:NAD+ oxidoreductase, EC 1.2.1.88, 1.5.1.12
   H2O + NAD + L-Glutamate5-semialdehyde -> NADH + L-Glutamate + 2 H+  (cytosol)
   Genes: TA_RS03110
   KEGG R00245

Genes: TA_RS05100, TA_RS02500, TA_RS06245, TA_RS00695, TA_RS04810, TA_RS05475, TA_RS03110, TA_RS06870